Pathway: D-Amino acid metabolism - Actinobacillus suis ATCC 33415
KEGG pathway ass00470
Organism: Actinobacillus suis ATCC 33415 (Prokaryotes > Bacteria > other Gammaproteobacteria > Actinobacillus)
Genes are placed on KEGG's reference pathway by orthology. The organism may not use every step.
Class: Metabolism > Metabolism of other amino acids

Reactions
* L-Arginine <=> D-Arginine (R00567, EC 5.1.1.10). Catalysed by amino-acid racemase: ASU1_00165.
* L-Alanine <=> D-Alanine (R00401, EC 5.1.1.1). Catalysed by alanine racemase: alr (ASU1_01305).
* D-Alanine => D-Alanyl-D-alanine. ATP + 2 D-Alanine <=> ADP + Orthophosphate + D-Alanyl-D-alanine (R01150, EC 6.3.2.4). Catalysed by D-alanine-D-alanine ligase: ddl (ASU1_07165).
* L-Glutamine <=> D-Glutamine (R00579, EC 5.1.1.10). Catalysed by amino-acid racemase: ASU1_00165.
* D-Glutamate => UDP-N-acetylmuramoyl-L-alanyl-D-glutamate. ATP + UDP-N-acetylmuramoyl-L-alanine + D-Glutamate <=> ADP + Orthophosphate + UDP-N-acetylmuramoyl-L-alanyl-D-glutamate (R02783, EC 6.3.2.9). Catalysed by UDP-N-acetylmuramoylalanine--D-glutamate ligase: murD (ASU1_07185).
* L-Glutamate <=> D-Glutamate (R00260, EC 5.1.1.3). Catalysed by glutamate racemase: ASU1_08210.
* L-Serine <=> D-Serine (R00589, EC 5.1.1.10). Catalysed by amino-acid racemase: ASU1_00165.
* L-Ornithine <=> D-Ornithine (R00672, EC 5.1.1.10). Catalysed by amino-acid racemase: ASU1_00165.
* L-Cysteine <=> D-Cysteine (R00903, EC 5.1.1.10). Catalysed by amino-acid racemase: ASU1_00165.
* LL-2,6-Diaminoheptanedioate <=> meso-2,6-Diaminoheptanedioate (R02735, EC 5.1.1.7). Catalysed by diaminopimelate epimerase: dapF (ASU1_10280).
* meso-2,6-Diaminoheptanedioate => L-Lysine. meso-2,6-Diaminoheptanedioate <=> L-Lysine + CO2 (R00451, EC 4.1.1.20). Catalysed by diaminopimelate decarboxylase: ASU1_10110.
* L-Lysine <=> D-Lysine (R00460, EC 5.1.1.10). Catalysed by amino-acid racemase: ASU1_00165.
